Pathway: Carbon fixation pathways in prokaryotes - Candidatus Caldatribacterium saccharofermentans GBS
KEGG pathway csah00720
Organism: Candidatus Caldatribacterium saccharofermentans GBS (Prokaryotes > Bacteria > Atribacterota > Atribacterales)
Genes are placed on KEGG's reference pathway by orthology. The organism may not use every step.
Only part of this genome's gene assignments is listed here.
Class: Metabolism > Energy metabolism

Reactions
Acetyl-CoA <=> Acetyl phosphate. Acetyl-CoA + Orthophosphate <=> CoA + Acetyl phosphate (R00230, EC 2.3.1.8). Catalysed by putative phosphotransacetylase: pduL (ACPT9Q_06700).
